A KEGG organism pathway
Organism: Xanthomonas fragariae (Prokaryotes > Bacteria > other Gammaproteobacteria > Xanthomonas)
Projected from a reference pathway through KEGG orthologs, so not all of it need apply to this organism.

Genes
- BER92_18165: D-alanyl-D-alanine dipeptidase [K08641; EC 3.4.13.22]
- BER92_03785: D-alanine--D-alanine ligase [K01921; EC 6.3.2.4]
- BER92_16075: alanine racemase [K01775; EC 5.1.1.1]
- BER92_03760: UDP-N-acetylmuramoylalanyl-D-glutamyl-2,6-diaminopimelate--D-alanyl-D-alanine ligase [K01929; EC 6.3.2.10]
- BER92_03765: phospho-N-acetylmuramoyl-pentapeptide-transferase [K01000; EC 2.7.8.13]
- BER92_03775: undecaprenyldiphospho-muramoylpentapeptide beta-N-acetylglucosaminyltransferase [K02563; EC 2.4.1.227]
- BER92_14965: peptidase [K07260; EC 3.4.17.14]

The pathway described above: Vancomycin resistance - Xanthomonas fragariae
KEGG pathway xfr01502
Class: Human Diseases > Drug resistance: antimicrobial

Vancomycin (VCM) is a glycopeptide antibiotic agent that inhibits the synthesis of peptidolgycan in the production of bacterial cell walls. It is active in most Gram-positive bacteria and acts by binding to the D-Ala-D-Ala C-terminus of pentapeptide, thus blocking the addition of subunits to the peptidoglycan backbone. The resistance to VCM was first described among enterococci in the late 1980s in Europe. Subsequently, vancomycin-resistant enteococci (VRE) have been observed in many countries. The genes encoding resistance are carried on plasmids that can tranfer themselves from cell to cell and on tranponsons that can jump from plamids to the chromosome. Up to now, at least six resistance operon types are characterized, namely VanA, VanB, VanC, VanD, VanE and VanG. The VanA and VanB operons are detected on plasmids or in the chromosome, whereas the rest are found in the chromosome. In addition, Streptomyces, which is non-pathogenic, non-glycopeptide-producing actinomycete, also shows high-level resistance to VCM. In Streptomyces, novel genes (vanK and vanJ) are characterized with no counterparts found in the resistance clusters of pathogenic bacteria. The expression of vancomycin resistance pathway is induced by the VanS-VanR two component system, and D-Ala-D-Lac or D-Ala-D-Ser dipsipeptides are formed in place of D-Ala-D-Ala dipeptide. Thus, VCM cannot bind to pentadepsipeptide[D-Lac] or pentadepsipeptide[D-Ser]. The D-Ala-D-Lac variation shows high levels of resistance to VCM, especially in VanA type, wheras the D-Ala-D-Ser variation shows low levels of resistance. The modified pepidoglycan can interact with cross-linking enzymes (PBPs), thus cell wall is successfully formed.
